A KEGG organism pathway
Organism: Schistosoma haematobium (urinary blood fluke) (Eukaryotes > Animals > other Protostomes > Flatworms)
Genes are placed on KEGG's reference pathway by orthology. The organism may not use every step.

Reactions
- Succinate + Quinone => Fumarate + Hydroquinone. Quinone + Succinate <=> Hydroquinone + Fumarate (R02164, EC 1.3.5.1). Catalysed by succinate dehydrogenase (ubiquinone) flavoprotein subunit: MS3_00004515; succinate dehydrogenase (ubiquinone) iron-sulfur subunit: MS3_00010028; succinate dehydrogenase (ubiquinone) membrane anchor subunit: MS3_00001777.
- Ubiquinone + NADH + H+ => Ubiquinol + NAD+. Ubiquinone + NADH + H+ + 4 H+ <=> Ubiquinol + NAD+ + 4 H+ (R11945, EC 7.1.1.2). Catalysed by NADH-ubiquinone oxidoreductase chain 1: ND1 (4097440); NADH-ubiquinone oxidoreductase chain 2: ND2 (4097436); NADH-ubiquinone oxidoreductase chain 3: ND3 (4097439); NADH-ubiquinone oxidoreductase chain 4: ND4 (4097446); NADH-ubiquinone oxidoreductase chain 5: ND5 (4097437); NADH-ubiquinone oxidoreductase chain 6: ND6 (4097443); NADH dehydrogenase (ubiquinone) Fe-S protein 1: NDUFS1 (MS3_00002327); NADH dehydrogenase (ubiquinone) Fe-S protein 3: NDUFS3_1 (MS3_00010372); NADH dehydrogenase (ubiquinone) Fe-S protein 8: NDUFS8_1 (MS3_00007678); NADH dehydrogenase (ubiquinone) flavoprotein 1: NDUFV1_1 (MS3_00009478); NADH dehydrogenase (ubiquinone) flavoprotein 2: NDUFV2_1 (MS3_00009127).
- Ubiquinone + Succinate <=> Ubiquinol + Fumarate (R13223, EC 1.3.5.1). Catalysed by succinate dehydrogenase (ubiquinone) flavoprotein subunit: MS3_00004515; succinate dehydrogenase (ubiquinone) iron-sulfur subunit: MS3_00010028.

Other genes on the map
- NDUFA5 (MS3_00005946): ndufa5, NADH-ubiquinone oxidoreductase subunit [K03949]
- NDUFA7 (MS3_00003260): NADH dehydrogenase [ubiquinone] 1 alpha subcomplex subunit 7 [K03951]
- NDUFA8_1 (MS3_00007831): ndufa8, NADH-ubiquinone oxidoreductase complex I 19kd subunit [K03952]
- NDUFA9_1 (MS3_00010604): 39kDa subunit of ndufa9, NADH:ubiquinone oxidoreductase, variant 2 [K03953]
- ND42_1 (MS3_00009725): NADH dehydrogenase [ubiquinone] 1 alpha subcomplex subunit 10, mitochondrial [K03954]
- NDUFAB1 (MS3_00002609): NADH dehydrogenase 1, alpha/beta subcomplex subunit 1 ndufab1/ACP [K03955]
- NDUFA13 (MS3_00004920): NADH dehydrogenase 1 alpha subcomplex subunit 13 ndufa13/GRIM19 [K11353]
- MS3_00003818: hypothetical protein [K03960]
- NDUFB5 (MS3_00004389): NADH dehydrogenase [ubiquinone] 1 beta subcomplex subunit 5, mitochondrial [K03961]
- NDUFB6_1 (MS3_00002596): NADH dehydrogenase (ubiquinone) 1 beta subcomplex, 6, variant 4 [K03962]
- NDUFB9_1 (MS3_00003641): ndufb9, NADH-ubiquinone oxidoreductase, variant 2 [K03965]
- NDUFB11 (MS3_00004966): NADH dehydrogenase 1 beta subcomplex subunit 11 ndufb11 [K11351]
- UQCRFS1 (MS3_00003627): Cytochrome b-c1 complex subunit Rieske, mitochondrial [K00411; EC 7.1.1.8]
- CYTB (4097445): cytochrome b [K00412]
- CYC1_1 (MS3_00008451): iso-1-cytochrome c, variant 2 [K00413]
- COX10 (MS3_00009213): Protoheme IX farnesyltransferase, mitochondrial [K02257; EC 2.5.1.141]
- COX1 (4097441): cytochrome c oxidase subunit I [K02256; EC 7.1.1.9]
- COX2 (4097442): cytochrome c oxidase subunit II [K02261]
- COX4I1_1 (MS3_00010363): Cytochrome c oxidase subunit IV isoform 1 [K02263]
- COX5A_1 (MS3_00000489): Cytochrome c oxidase subunit 5A [K02264]
- COX5A_2 (MS3_00004713): Cytochrome c oxidase subunit 5A [K02264]
- COX5B_1 (MS3_00010496): Cytochrome c oxidase subunit 5B [K02265]
- MS3_00011172: hypothetical protein [K08738]
- ATP5F1A_1 (MS3_00002509): ATP synthase subunit alpha, mitochondrial [K02132]
- ATP5F1A_2 (MS3_00005595): ATP synthase subunit alpha, mitochondrial [K02132]
- ATP5C1_1 (MS3_00001384): ATP synthase subunit gamma, mitochondrial, variant 2 [K02136]
- ATP5D (MS3_00003024): ATP synthase subunit delta, mitochondrial [K02134]
- ATP5O (MS3_00009057): ATP synthase subunit O, mitochondrial [K02137]
- ATP5G2_1 (MS3_00005931): ATP synthase F(0) complex subunit C2, mitochondrial, variant 2 [K02128]
- ATP5H (MS3_00003262): ATP synthase, H transporting, mitochondrial Fo complex, subunit d [K02138]
- ATP5L (MS3_00007884): ATP synthase subunit g, mitochondrial [K02140]
- ATP6V1A_1 (MS3_00008387): V-type proton ATPase catalytic subunit A, variant 2 [K02145; EC 7.1.2.2]
- VHA55_1 (MS3_00004884): V-type proton ATPase subunit [K02147]
- HTRA2_2 (MS3_00005044): Serine protease htra2, mitochondrial, variant 2 [K02148]
- ATP6V1D (MS3_00004056): V-type proton ATPase subunit [K02149]
- MS3_00009196: hypothetical protein [K02150]
- ATP6V1F (MS3_00010787): V-type proton ATPase subunit F [K02151]
- MS3_00004388: hypothetical protein [K02152]
- MS3_00010781: hypothetical protein [K02152]
- ATP6V0C_1 (MS3_00004939): V-type proton ATPase 16 kDa proteolipid subunit [K02155]
- ATP6V0C_2 (MS3_00007966): V-type proton ATPase 16 kDa proteolipid subunit [K02155]
- ATP6V0B_1 (MS3_00009093): V-type proton ATPase 21 kDa proteolipid subunit [K03661]

The pathway described above: Oxidative phosphorylation - Schistosoma haematobium (urinary blood fluke)
KEGG pathway shx00190
Class: Metabolism > Energy metabolism

Modules complete in this genome
- Cytochrome bc1 complex respiratory unit (M00151)
